Pathway: Nucleocytoplasmic transport - Lachancea thermotolerans
KEGG pathway lth03013
Organism: Lachancea thermotolerans (Eukaryotes > Fungi > Ascomycetes > Saccharomycetes)
Projected from a reference pathway through KEGG orthologs, so not all of it need apply to this organism.
Class: Genetic Information Processing > Translation

Genes:
* KLTH0E10692g: nucleoporin GLE1 [K18723]
* KLTH0F17050g: ATP-dependent RNA helicase DBP5 [K18655; EC 5.6.2.7]
* KLTH0C06358g: RNA export factor GLE2 [K14298]
* KLTH0B04070g: KLTH0B04070p [K14297]
* KLTH0E04136g: GTPase-activating protein RNA1 [K14319]
* KLTH0D14344g: E2 SUMO-conjugating protein UBC9 [K10577]
* KLTH0D08382g: KLTH0D08382p [K14303]
* KLTH0H14476g: KLTH0H14476p [K14304]
* KLTH0H01518g: GTPase-activating protein SEC13 [K14004]
* KLTH0F09262g: KLTH0F09262p [K14301]
* KLTH0F17798g: KLTH0F17798p [K14300]
* KLTH0H04972g: nucleocytoplasmic transporter NUP145 [K18720]
* KLTH0H05610g: KLTH0H05610p [K14299]
* KLTH0G07326g: FG-nucleoporin NSP1 [K14306]
* KLTH0E07084g: FG-nucleoporin NUP49 [K14307]
* KLTH0F14278g: FG-nucleoporin NUP57 [K14308]
* KLTH0G07304g: KLTH0G07304p [K14310]
* KLTH0C04290g: KLTH0C04290p [K14311]
* KLTH0C06468g: KLTH0C06468p [K14312]
* KLTH0A02112g: linker nucleoporin NIC96 [K14309]
* KLTH0H15972g: KLTH0H15972p [K18717]
* KLTH0G04840g: KLTH0G04840p [K14315]
* KLTH0E09284g: KLTH0E09284p [K18725]
* KLTH0B03366g: KLTH0B03366p [K18724]
* KLTH0H08470g: nucleoporin POM33 [K20724]
* KLTH0E01056g: KLTH0E01056p [K09291]
* KLTH0G17974g: nucleoporin NUP2 [K18722]
* KLTH0G07964g: FG-nucleoporin NUP1 [K18721]
* KLTH0E08228g: FG-nucleoporin NUP60 [K18718]
* KLTH0B07282g: karyopherin alpha [K15042]
* KLTH0G17600g: karyopherin beta [K14293]
* KLTH0E16038g: KLTH0E16038p [K18752]
* KLTH0G03080g: KLTH0G03080p [K15436]
* KLTH0C06292g: KLTH0C06292p [K20221]
* KLTH0B09768g: KLTH0B09768p [K20222]
* KLTH0D17754g: KLTH0D17754p [K20223]
* KLTH0G02706g: KLTH0G02706p [K20223]
* KLTH0G00792g: KLTH0G00792p [K20224]
* KLTH0D10010g: KLTH0D10010p [K25201]
* KLTH0C02024g: exportin CRM1 [K14290]
* KLTH0G00858g: importin-alpha export receptor [K18423]
* KLTH0C02398g: Ran GTPase-binding protein LOS1 [K14288]
* KLTH0E03058g: karyopherin MSN5 [K14289]
* KLTH0G14850g: Ran GTPase GSP1 [K07936]
* KLTH0F11726g: translation elongation factor EF-1 alpha [K03231]
* KLTH0E09130g: KLTH0E09130p [K12882]
* KLTH0H05214g: nuclear cap-binding protein subunit CBC2 [K12883]
* KLTH0H00594g: ribosome-binding protein NMD3 [K07562]
* KLTH0C07964g: ATP-dependent RNA helicase FAL1 [K13025; EC 5.6.2.7]
* KLTH0F15466g: RNA-binding protein YRA1 [K12881]
* KLTH0D05786g: ATP-dependent RNA helicase NAM7 [K14326; EC 5.6.2.5, 5.6.2.3]
* KLTH0E03938g: KLTH0E03938p [K14327]
* KLTH0C08426g: KLTH0C08426p [K14328]
* KLTH0D11792g: KLTH0D11792p [K14284]
* KLTH0D15158g: KLTH0D15158p [K14543]
* KLTH0H15686g: ATP-dependent RNA helicase SUB2 [K12812; EC 5.6.2.7]
* KLTH0B05786g: KLTH0B05786p [K12879]
* KLTH0F02948g: KLTH0F02948p [K12880]
